chlorophyll cycle

Organism: Zea mays Ki3
Source: MaizeGDB_E2P2_Ki3 E2P2 pathway table (computationally predicted pathway/genome database)

Identifier: PWY-5068
Synonyms: chlorophyll b biosynthesis
Pathway class: Chlorophyll a Biosynthesis
Linked pathways: chlorophyll a -> chlorophyll a degradation I; phytyl diphosphate -> phytyl diphosphate biosynthesis; chlorophyllide a -> 3,8-divinyl-chlorophyllide a biosynthesis I (aerobic, light-dependent)
Evidence in the reference record: computational
References: PMID 9770552

Summary (from the reference record of this pathway):
General Information: Chlorophyll a (Chla) and chlorophyll b (Chlb) are the light harvesting pigments that function to capture photons and transfer them to the reaction centers. Chla and Chlb share the same structure except for the side chain at C-7 which is a methyl group in Chla and a formyl group in Chlb. Whereas the biosynthesis of Chla has been widely reported (see chlorophyll a biosynthesis I and chlorophyll a biosynthesis II), that of Chlb has been more elusive. Although it has long been known that Chla appears before Chlb when chlorophyll synthesis begins, little was known of the formation of the formyl group of Chlb. The discovery of the chlorophyllide a oxidase (CAO) showed that this enzyme was sufficient for the transition of a- to b-type chlorophyll pigments [PMID 10758481, 10468639]. The subsequent reduction of Chlb, back to Chla (and its hydrolysis to chlorophyllide a) suggested the existence of a cyclic pathway for chlorophylls interconversion [PMID 8576141, 16228557].

Reactions in order:
1. chlorophyllide b + phytyl diphosphate + 2 H+ => chlorophyll b + diphosphate (EC 2.5.1.62; RXN-7674)
   no enzyme is linked to this step in the database
   follows step 7
2. chlorophyll b + NAD(P)H => 71-hydroxychlorophyll a + NAD(P)+ (EC 1.1.1.294; RXN-7678)
   enzyme: chlorophyll(ide) b reductase, encoded by Zm00029ab122550, Zm00029ab225750, Zm00029ab356690
3. 71-hydroxychlorophyll a + 2 reduced ferredoxin [iron-sulfur] cluster + 2 H+ => chlorophyll a + 2 oxidized ferredoxin [iron-sulfur] cluster + H2O (EC 1.17.7.2; RXN-7679)
   enzyme: 7-hydroxymethyl chlorophyll a reductase, encoded by Zm00029ab039810, Zm00029ab195680, Zm00029ab381360
4. chlorophyll a + diphosphate => chlorophyllide a + phytyl diphosphate + H+ (EC 2.5.1.62; RXN1F-66)
   enzyme: chlorophyll synthase, encoded by Zm00029ab300150
5. chlorophyllide a + dioxygen + NADPH + H+ => 71-hydroxychlorophyllide a + H2O + NADP+ (EC 1.13.12.14; RXN-7676)
   no enzyme is linked to this step in the database
6. 71-hydroxychlorophyllide a + dioxygen + NADPH + H+ => 71-dihydroxychlorophyllide a + H2O + NADP+ (EC 1.13.12.14; RXN-7677)
   no enzyme is linked to this step in the database
7. 71-dihydroxychlorophyllide a => chlorophyllide b + H2O (RXN-18400; spontaneous)

Genes (7): Zm00029ab122550, Zm00029ab225750, Zm00029ab356690, Zm00029ab039810, Zm00029ab195680, Zm00029ab381360, Zm00029ab300150
